Regulon: Traes_6DL_3019F176A targets (part 1 of 2)
Species: Triticum aestivum
Database: PlantRegMap

Genes with the motif in their promoter (1453):
Traes_2BL_16E291BC4 Traes_1AL_2ED329454 Traes_3B_4477AA6A4 Traes_2DL_AD34A7228 Traes_1DL_DC7AE0931 Traes_4AL_D093FCB5F Traes_3DS_E086D556F TRAES3BF089900030CFD_g Traes_4BL_9E4CEC60C Traes_2BL_F4D4171CB1 Traes_4BS_ACFFEDC35 Traes_7AL_D8601F4CF Traes_5BS_65A3A7C34 Traes_2BL_F3BDF34C5 Traes_2DS_F7D244C5A Traes_7BS_A809315CE Traes_6DL_C160E8CEF Traes_4BL_10608C067 Traes_4DL_E1D5796D0 Traes_5AL_B867F2ABD Traes_2BS_9F9F7AC781 Traes_5BL_9BA86B4B6 Traes_5BL_D4625FF94 Traes_4DL_35A849A611 Traes_7BL_FAA0162F6
Traes_2BS_0A58CA8ED Traes_5AL_D98C7CE92 Traes_1BS_1372AFC91 TRAES3BF075000030CFD_g Traes_4BL_B92B51F5D Traes_5BL_E0E94A9A9 TRAES3BF027900010CFD_g Traes_5DL_0D8BB1DD6 Traes_4BS_E367B8791 Traes_5DL_A294CD9A5 Traes_5AL_D49188D25 Traes_2BL_457D69678 Traes_5BL_B978074E7 Traes_7AS_B2DC3787B Traes_5BL_6C28037C8 Traes_5DL_167F3C3CA Traes_5BL_8B9B6BF77 TRAES3BF091600050CFD_g Traes_5AL_D4CE34B7B Traes_2AL_527F0314F TRAES3BF136800090CFD_g TRAES3BF160500030CFD_g Traes_2BS_34B294D06 Traes_2AL_C96975A5F Traes_2BS_2C1B84C33
Traes_7DL_FDEF084C3 Traes_5BL_416FC1C4B Traes_2BL_1A860E27F Traes_4BS_A36683431 Traes_6DL_D12A6B069 Traes_6AL_166BD3BEC Traes_7DL_02CEDCC61 Traes_6DL_6455DDBD0 Traes_5BL_5B1D93E6D TRAES3BF048400020CFD_g TRAES3BF113500030CFD_g TRAES3BF023400010CFD_g Traes_4AL_3464D151A Traes_1BS_188DDFB56 TRAES3BF067100050CFD_g Traes_5DL_84C398615 Traes_1DL_F045D3E90 Traes_1AS_B06B45BD8 Traes_5AS_44322BC0E Traes_2AL_665C778FB Traes_7AL_7F9BCAA1B Traes_3AS_806D6C151 EPlTAEG00000001314 Traes_3AS_0CD56F04D1 Traes_5DS_8654EED1E
Traes_7DS_655AEFDB2 Traes_2AS_9711A3BEE Traes_6DL_083C68788 Traes_1BL_B27FBEFE0 Traes_2AS_62FFF598C Traes_5DS_4BB3A4D87 Traes_6AL_E321E35A0 TRAES3BF048900020CFD_g Traes_4BS_FD8E59B22 Traes_7DL_D459A4DE81 Traes_2DS_7F2C9D066 Traes_6BL_4D9C6410F Traes_1AL_92C17ACCD EPlTAEG00000001660 Traes_3DS_C304F6255 Traes_4BS_49F12ED80 Traes_2AL_BD675F129 Traes_7DL_C4AE4F522 Traes_6DS_8256EE3C5 Traes_2BL_7BC3942D6 Traes_4AS_58DE58B00 Traes_6BS_7D6F346B3 Traes_6AL_E1137B391 EPlTAEG00000004977 Traes_3AL_C5FEDC52C
Traes_1AL_712AAC3AE Traes_1BL_D0EF7CC0A Traes_2AS_04D7D387C Traes_5DL_31D99A5E4 Traes_1BS_2CDDD5B91 Traes_5BL_CC991AF54 Traes_5AL_CD8AEA412 TRAES3BF050300030CFD_g Traes_2BL_CB000A5B7 Traes_5BL_83D484C97 Traes_2BS_83944806B Traes_4DL_87A59704D Traes_5DS_67EAF18A6 Traes_7AS_460CD64C3 Traes_3B_C0B8C503C Traes_7AS_E0CFEBBBE Traes_5BL_E9F482B19 Traes_3AL_945AEAD5B Traes_7AL_8034612CB EPlTAEG00000004635 Traes_2DL_A8F2F635C Traes_7BS_B0287F5F9 Traes_3AS_0EEEC9F94 Traes_2AL_F4877DEF6 Traes_1AL_486E54C74
TRAES3BF010400330CFD_g Traes_5BS_405EEB4F9 Traes_5DL_239C8A682 Traes_2AS_8781C53B7 Traes_7DL_988A0B630 Traes_6BL_0F293EE95 Traes_7DL_A144D37CC TRAES3BF041100020CFD_g Traes_5AL_CD8710C2E Traes_3DL_D39B1A0B6 Traes_2BS_89A3A269B Traes_2BL_33F40653B Traes_7AS_115684DE2 TRAES3BF035200150CFD_g Traes_4DL_35A849A61 Traes_4DS_DACF11828 Traes_2BS_8ABD4017E Traes_7BL_337D08E33 Traes_4BL_2C38E2846 TRAES3BF052700080CFD_g Traes_4AS_2B4080604 Traes_6DL_8DE72EF59 EPlTAEG00000008456 Traes_2DL_661DC4EF0 EPlTAEG00000009262
Traes_6AL_DF39369C9 Traes_1DS_7BED2191F Traes_1AL_932258B0D Traes_7AS_F7D01A852 Traes_5DL_B3713A4D1 TRAES3BF172200010CFD_g EPlTAEG00000008285 Traes_2AL_E9BFA084F Traes_2AL_D6F52AD28 Traes_1DS_EA5DED723 Traes_6AS_067073137 Traes_3AL_4FE8B5395 Traes_7BS_600DF224D Traes_6BL_725FA4C6B Traes_1BL_1837085FF TRAES3BF000600030CFD_g TRAES3BF044100010CFD_g Traes_6AS_33690B236 Traes_5BL_50E6D0200 Traes_4AL_3268F1390 Traes_1AL_E5466110E Traes_4AS_2558D388E TRAES3BF094000040CFD_g Traes_4BL_9DB101E44 Traes_2BL_9549F9949
TRAES3BF077600040CFD_g Traes_5BL_3B390119D Traes_5DL_33A7FAE43 Traes_2DS_3A9B46C1C Traes_5BL_C02570726 Traes_4BS_C1AB2DDA8 Traes_2AL_13A5B9506 Traes_5DL_9F521F0AA Traes_6DL_E5423261A TRAES3BF020200080CFD_g EPlTAEG00000001502 TRAES3BF066000080CFD_g Traes_1DS_E79FE78F6 Traes_4AL_B6D3C0C78 Traes_2BS_C5CDBD022 Traes_2DL_89802ADF6 Traes_7AS_AD936D17A TRAES3BF050800360CFD_g Traes_1AL_67C82F734 TRAES3BF060500310CFD_g Traes_7DS_013F094A9 Traes_1AL_B05A0D9BD TRAES3BF009400020CFD_g Traes_5DS_EA54F7927 Traes_1BS_16602BCEC
Traes_4AL_B261A1FAF TRAES3BF052600030CFD_g Traes_5BS_F64CBFDFF Traes_5DS_F4E2D3CF5 Traes_6AS_B2C4072A0 Traes_4DS_FDEC02CD2 EPlTAEG00000009681 EPlTAEG00000001653 Traes_7DS_620E0D488 Traes_4BS_BB26E5EE1 Traes_1AS_A3F10EEF9 Traes_6DS_09E50610A TRAES3BF115300050CFD_g TRAES3BF020200050CFD_g Traes_4DS_0F2E10FE7 Traes_4DS_93E2CE046 TRAES3BF064900030CFD_NCG Traes_1BS_DC30245241 Traes_1AS_2A0BF0875 Traes_7BL_838CBE6E9 TRAES3BF071300110CFD_g Traes_3DS_D93005A86 Traes_5BS_D0F88D077 TRAES3BF075800020CFD_g TRAES3BF054400040CFD_g
Traes_5BS_8E17394B2 Traes_3AL_A2AABF131 Traes_3AL_40890E118 Traes_5DL_BE801C3B3 Traes_4DL_48A1D4A7B Traes_5BL_40C1D967F Traes_4DL_C790B71C7 TRAES3BF082100060CFD_g Traes_4AL_1AB7E5F8C Traes_6BL_FC5E3E382 Traes_4AL_DEBD59C0C TRAES3BF101100010CFD_TG Traes_6BS_757777328 Traes_5BL_B69A790AE1 Traes_4BS_6E1F2D12C Traes_7BL_ACE459781 TRAES3BF038000010CFD_g Traes_2BS_B3411790F Traes_4AS_A18EF31BC Traes_2DL_2E54BB5EF Traes_3AL_E4A0B69C5 Traes_1AS_0D7CDF330 Traes_4DL_01BE8F7DE TRAES3BF020100030CFD_g Traes_6AL_4DA67F429
Traes_4DL_AE5093871 TRAES3BF035000070CFD_g Traes_5BL_AEEB6621B Traes_2AS_95724269A TRAES3BF054800010CFD_g Traes_1AL_8A49EE8A3 Traes_6DS_89381881E Traes_7DL_DEA8651C2 Traes_2BL_7E3CACCB6 Traes_1AS_33CB25797 Traes_2BL_4C2A57558 Traes_2BS_FC3070266 TRAES3BF113200040CFD_g EPlTAEG00000004099 EPlTAEG00000008689 Traes_7DL_05D8EE60F Traes_7BS_28C71C793 Traes_7DS_D8400EA6F TRAES3BF061600050CFD_g Traes_2AS_3161D54F8 Traes_7DL_7EB6DE0EA Traes_2AL_4909F75E6 Traes_2BS_F71808501 Traes_6AL_B0BF027E5 Traes_2BL_D9809B817
Traes_7BL_34ECCF38F Traes_4AL_214F5122D Traes_4BL_BDD468C6F Traes_7DS_01CBFB007 TRAES3BF074200070CFD_g Traes_4DL_40CD55641 Traes_2BS_064B02A89 Traes_4AL_F741E66BB TRAES3BF182400020CFD_g TRAES3BF154700100CFD_g Traes_2BL_5F0630367 Traes_4AL_F8252CB1F EPlTAEG00000002679 Traes_4BL_19891B81D1 Traes_3B_9351F541C Traes_3AL_0A6D69D45 Traes_4BS_DF475741D Traes_1BL_72EC293D2 Traes_6BL_F515D039E EPlTAEG00000005024 Traes_4DS_6B79E8CA2 EPlTAEG00000005127 Traes_6DS_C1F9EAF02 Traes_2DL_A896F63CE Traes_1BL_5BCCD53AE
TRAES3BF012800090CFD_g TRAES3BF102200030CFD_g Traes_5AS_946254F01 Traes_5DL_FF25B8465 Traes_7BL_58EB30BF9 Traes_1DL_7C5EFBF3C EPlTAEG00000005063 Traes_2DL_4DA14F185 Traes_6AS_96144E9A3 TRAES3BF006900120CFD_TG Traes_3AS_782185466 EPlTAEG00000003392 TRAES3BF037800010CFD_g Traes_2BL_94E2CEC46 Traes_1DL_2F449E91B EPlTAEG00000000873 EPlTAEG00000008889 Traes_4AS_BC512CC36 Traes_5DS_B6CF4E869 TRAES3BF016800040CFD_g Traes_4AL_2F0A772941 Traes_5AL_60A7FE926 Traes_7BL_EDF33939D Traes_4AS_6C0AB5E18 Traes_5DL_B723CEC0D
Traes_4DS_03983ABEE Traes_5BL_DB83FBE911 Traes_2BL_577534D2D Traes_5DL_A1959AD3A Traes_5DS_CA1B6C93A Traes_1BL_8F261F085 Traes_3B_3464A811E Traes_4BS_96BD83721 Traes_6BL_0D293749F Traes_2BL_DA65D4EDB Traes_1AL_021B94DEB Traes_1AL_455BFC5FD Traes_1BL_7237DD9CD Traes_3AS_7E128A012 Traes_4AL_B174DBADB Traes_7DS_64CC792B1 Traes_2AS_7377C2083 Traes_6AS_A0F3D0F24 Traes_7AL_81A545A54 Traes_2AS_12056A9E3 Traes_2BS_3ADAEBB61 Traes_2BL_F4D4171CB Traes_4BL_3403452C0 Traes_4DL_CA4D796B0 Traes_2DL_07BEEC7C0
Traes_6DL_F1E787360 EPlTAEG00000007096 Traes_2BL_B1CEEAA30 Traes_7DL_6AE63DAF1 TRAES3BF068800020CFD_g EPlTAEG00000004882 TRAES3BF065400010CFD_TG Traes_2AS_7B0F31404 Traes_7BL_9A54684AB Traes_5BS_64122E80D Traes_4AL_98616A6BD Traes_3AS_9A7B37CCF Traes_7DL_F4B8F2F3B Traes_1DL_8322EFF94 Traes_2DS_BBDBF0FC1 Traes_2DL_5168F5470 Traes_5DL_CA4DCFC09 Traes_6DS_8565951CC TRAES3BF061700100CFD_g Traes_1BL_0F888932D Traes_4AL_AA83843E9 Traes_4AS_738E30DBD Traes_6AL_44E8714DC EPlTAEG00000004935 TRAES3BF104400120CFD_g
Traes_6DS_BDE4B1828 Traes_5BL_72D60DA69 Traes_7DS_4601AF083 Traes_2DL_B501115F5 Traes_4DL_CFA0B146F Traes_1AL_AD08011AD Traes_1DL_E278BF6A8 Traes_1DL_5CA3F2E9A Traes_5BL_4D65B66E2 Traes_1AL_29047BC2B Traes_1AS_0891158A7 Traes_6DL_C9216369C Traes_6DS_E7BB82C74 Traes_7DL_702672926 Traes_4DS_2C453AFB7 TRAES3BF045500180CFD_g Traes_6DL_4196D1C2B Traes_6AL_5458C5BF5 Traes_5AL_F4A33E39D Traes_1BS_CCF9F5064 TRAES3BF168600080CFD_g TRAES3BF118000020CFD_g Traes_2BS_F41EA1AD5 EPlTAEG00000007188 Traes_1BS_57775CD49
Traes_1DL_7370F7DB7 Traes_6DL_F1BE6CD84 Traes_6DS_4CE89EE07 Traes_4AL_E6A24D82F TRAES3BF057900210CFD_g Traes_5BL_B0B6E39DC Traes_1BL_3C056CF1D Traes_6DL_D75940162 Traes_2BS_4F464B99D1 Traes_4AL_6B32046E8 EPlTAEG00000004808 Traes_2DL_03E388B44 Traes_2BL_DBD9AC42D TRAES3BF010600160CFD_g EPlTAEG00000008828 Traes_7AL_A2F6EC2D9 Traes_5BL_EC1881F75 EPlTAEG00000000217 Traes_3AS_48134CD44 EPlTAEG00000000583 Traes_2AL_C54414D9D Traes_7BL_5C24556B6 Traes_5BL_EC1F3715B1 EPlTAEG00000009594 Traes_7BL_C8CADACDE
Traes_4DS_4C358A987 TRAES3BF038300120CFD_g Traes_4AL_8ECAE34E1 TRAES3BF042000010CFD_g EPlTAEG00000009450 TRAES3BF044200220CFD_g Traes_5BL_D7BE0A670 Traes_7AS_A4A9E8A56 Traes_2DL_C0FF8F111 Traes_6DS_C4C3994CE Traes_6AL_59221E786 Traes_6AL_41117B11A Traes_6AS_C569696AC EPlTAEG00000001175 Traes_5DL_21B9CAB8D Traes_5BS_C54AC2C82 Traes_3DS_E7F1245D6 Traes_1BL_CB155E7F4 Traes_4DL_D25ABA8DF Traes_3AS_01FEA201F TRAES3BF021800100CFD_g Traes_7BL_22637122E Traes_6AS_2B85F4104 Traes_5DL_FEC3DC25B Traes_4BS_57F165BB1
Traes_6DL_ACA73C74C EPlTAEG00000004742 Traes_6BS_8623F45E9 Traes_4BS_0670DBC88 Traes_5DL_95C5A3341 Traes_4BS_7C5DDB3F8 Traes_1BS_170500B8B Traes_4AS_C55D3E410 Traes_4BS_2DED67429 Traes_7BS_DD535BC94 Traes_7DS_3D79F52C6 EPlTAEG00000007158 Traes_3AL_C66032BD9 Traes_2DS_DB228EC57 Traes_2BS_9337DCE0B Traes_2BL_4973EC9D11 Traes_5DL_3B0E69498 Traes_4AL_2F6A1ED61 Traes_7AS_643102EBE Traes_5BL_DB4FAD693 Traes_4BS_DB1F844C4 Traes_5BL_F43BDBCB9 Traes_7BS_C15FB6C86 Traes_4BS_C39445B0F TRAES3BF231600010CFD_g
Traes_4DS_296F2377C Traes_7DL_DC3534E19 Traes_1AL_8E1027E44 Traes_1DL_FF8DD1A1A Traes_7AL_D8E07846E Traes_5BS_19D3CECF5 TRAES3BF032400040CFD_g Traes_7DS_58353CCAD Traes_6AS_F328F7C26 Traes_1BS_14A5466C0 Traes_2DS_9430AAD52 Traes_4AL_D026163B1 Traes_1BL_8841FEA7E Traes_5BL_D558B7306 Traes_3AL_82A72D4D0 TRAES3BF072400100CFD_g Traes_2AS_A2460CA0C Traes_5BS_EA6E33B29 TRAES3BF033900080CFD_g TRAES3BF016200040CFD_g TRAES3BF050200060CFD_g Traes_4AS_A18EF31BC2 Traes_5DL_FDEC8A00B1 Traes_6AS_CF6D8CD28 TRAES3BF110600040CFD_g
Traes_4BL_5E2FCB943 Traes_3DL_C68E9E205 Traes_3DL_0E4BF3C23 Traes_3B_2B45A100D Traes_2DS_E62E6C544 Traes_2DS_241343452 Traes_6DS_EB9F7BB23 Traes_4BL_BCC3FB7E7 TRAES3BF024700040CFD_g TRAES3BF113300120CFD_g Traes_7BL_F82D554C5 Traes_5AL_3EA8F4363 Traes_5BL_E36F4CB4C Traes_4AS_7E1BDA5C2 Traes_7DL_37DF5AB16 TRAES3BF099000050CFD_g Traes_5DS_D131C3703 Traes_5AL_9C4350448 Traes_6BL_35D28B7FF Traes_2DS_10A087601 EPlTAEG00000003942 Traes_6DL_B0BF4BE2C Traes_1AS_485E5412B Traes_7BL_FA6132579 Traes_7DL_8AA2E26EC
Traes_5BL_4E837C0A6 Traes_4AS_A18EF31BC1 Traes_2BL_3ED93F1FB Traes_4AS_D5F8B2031 Traes_2AL_03DFF2CCB Traes_5BL_F33329ED3 Traes_1AL_B14164599 TRAES3BF078500190CFD_g Traes_3DS_D1B940BAE Traes_6DS_FC0A29C1B Traes_4AL_9F373E931 Traes_5DL_C7F1BB6A0 Traes_3AS_F2FEE0E6C EPlTAEG00000001891 Traes_6AS_559BB058F Traes_4AL_F1AF81647 Traes_4BL_E4AC3BD4E Traes_7BS_D91D1E29A Traes_2BL_1A30E0FF8 Traes_4BS_F3D5C40D2 Traes_2DS_A60A346D9 Traes_6BS_30723568E TRAES3BF007100030CFD_g Traes_2AL_F93DF4951 Traes_4DS_0B056789B
TRAES3BF060400030CFD_g Traes_2DS_8869B33C9 Traes_7BS_0997D563B Traes_2BL_6C9860B0D Traes_1BL_2D28219F9 Traes_1DS_E819A5942 Traes_5BL_9EB8DE389 Traes_4DL_662E3D6E6 Traes_1AL_0BA66AE56 Traes_5DL_FBEF189F3 Traes_7AS_62EC6C6DE Traes_7AS_9E434596C Traes_6AL_1A07854E2 Traes_4AL_D168FBA58 Traes_4BS_EC135C403 Traes_4AS_349ED4749 TRAES3BF092600020CFD_g TRAES3BF152900030CFD_g Traes_4BS_973D1B453 TRAES3BF103000020CFD_g TRAES3BF091100180CFD_g Traes_7DS_5BB926B43 Traes_7AS_58A3F9BE8 Traes_6DS_3134AA158 Traes_7BL_612196719
Traes_6AS_8B34E3540 Traes_2BS_DFC825EBF Traes_5DL_FE1F2FDF4 Traes_6AS_6AD68B204 EPlTAEG00000008217 Traes_7DS_4CA457691 TRAES3BF033900070CFD_g Traes_5BL_4BA8DB6BB EPlTAEG00000009533 Traes_1AL_AC276011F Traes_4DL_B59940CAE TRAES3BF107900020CFD_g Traes_5DL_E178F5BCE TRAES3BF032500020CFD_g Traes_1DL_F9213AB33 Traes_3AL_A6C717748 Traes_1DS_205D3AC8B Traes_5AL_0CE943722 Traes_2DL_6C42783CA TRAES3BF040100040CFD_g TRAES3BF087300020CFD_g TRAES3BF169000030CFD_g Traes_1BS_CE1804EB9 TRAES3BF077600120CFD_g Traes_4BL_8E66BC373
Traes_5BL_A832F6F2B Traes_4BL_9F6B623D8 Traes_5BL_69D724ED0 Traes_4AL_ED8E895D21 Traes_3AS_6E07D44CE TRAES3BF010800070CFD_g Traes_2BL_6A756BF7D TRAES3BF267200020CFD_g Traes_2AL_3F3117458 TRAES3BF010400370CFD_g Traes_6DS_5C6F70C32 Traes_3DL_5FA05AABB Traes_1AL_B9BC939F9 Traes_4DL_CD6B212E5 Traes_4DL_9EA9CCB67 Traes_5AS_FAD05211F Traes_5AL_C74A6A26D Traes_6AL_AFA46D386 Traes_2AS_7C18F8EF6 Traes_4DL_A96848020 Traes_5AL_E8D0BB87B Traes_7BS_12E38CAFA TRAES3BF052600010CFD_g Traes_4AL_95B0D2082 EPlTAEG00000001296
Traes_6DS_05165CAE1 Traes_5DL_20774ADF2 Traes_1AL_D6C49C3BC Traes_1BL_67A769A2C Traes_7AS_D71A4E5E7 Traes_5BL_67F21E70A TRAES3BF267500020CFD_g Traes_1BL_7BF6F747E Traes_2AL_6FA87E31C Traes_5BL_72FA8AB31 Traes_5DS_0FDC4C1CE Traes_6AL_100118C24 Traes_6DL_B49D67B49 Traes_2AL_BC7774554 Traes_5DL_D04AACA50 Traes_4AS_D93610E94 Traes_4AL_42EF20367 Traes_5DL_309650024 Traes_4AL_8322EFF94 Traes_4BL_74AFCFF05 Traes_4DL_42B14A244 Traes_6BS_CC6E9FE39 Traes_2BL_D391F1999 Traes_4BL_9E6A37673 Traes_1BL_99CE41F50
Traes_4BL_80341C1C2 Traes_2BS_7F2C6E45A Traes_6DL_B63C122DF Traes_2BL_5BA37F95E Traes_4AL_FE06DB978 Traes_1AL_E0DDEFE30 Traes_3DL_EE55B2567 Traes_7BL_6C3FB81BE Traes_2BL_4973EC9D1 TRAES3BF115600280CFD_g Traes_4DL_89E7DEB82 Traes_3DS_0CDF492DB Traes_2DS_CAFCB73DB Traes_4BL_8658983C2 Traes_5DL_3662DF072 Traes_4BL_810660334 Traes_7DS_B9AB5582C Traes_1AL_0E0FA5BF6 Traes_5BS_2813DDC49 Traes_5DL_1A322A379 Traes_1AS_783C084B6 Traes_2DS_E1537CBD1 Traes_2AL_CF892CFC2 Traes_3DS_06F1255B5 Traes_7DS_05CD633ED
Traes_3AS_0EEF29559 Traes_5DS_0C77B3653 Traes_2DS_5FB770318 Traes_1AL_16EEDBBF0 Traes_7BL_80CC0815E Traes_1DS_6B00100D9 Traes_5BS_9ADAD5FCB TRAES3BF028200040CFD_g Traes_3B_106795328 Traes_6AL_9076F97A1 Traes_2AL_12F2F28C1 Traes_4BL_701A1200E Traes_6BL_539CC251D Traes_5BL_DF63F0987 Traes_4DL_C654B3B36 Traes_1BL_81E02317F Traes_5AS_A370E69CB Traes_7AS_0EE46551C Traes_2DL_7D9B268A1 TRAES3BF007000050CFD_g Traes_3DL_7A1FCF1DE TRAES3BF016700050CFD_g Traes_6AL_E8CD2C02B Traes_6AL_9A9C9D232 TRAES3BF005400010CFD_g
Traes_2BS_D7FDE1B87 Traes_6AL_38832ED35 TRAES3BF044200230CFD_g Traes_3B_14BC6019D Traes_2DL_44DA40D1B TRAES3BF017100040CFD_g TRAES3BF035900170CFD_g Traes_3AS_0CD56F04D Traes_2AL_8E3F04FBC Traes_1BL_80F83E588 Traes_6DL_DCE081922 Traes_5AS_3CAEBA9FD Traes_5BL_77AF12BEF Traes_6DL_31426544C Traes_6DL_3D072DB07 Traes_2AS_9E98EEE54 Traes_1BL_2EC8074C6 Traes_1BL_771AA035D Traes_7AL_49530F617 TRAES3BF115500010CFD_g Traes_4BL_37D5C24DC Traes_7DS_F015058A6 Traes_6DL_E1ECA3F60 Traes_2DL_C141AAB8D EPlTAEG00000009602
